L-isoleucine biosynthesis in Chloropicon primus

Class: Amino-acid biosynthesis. Proteins placed by automatic annotation (unreviewed entries).

Sub-pathway: 2-oxobutanoate from L-threonine
Step 1 of 1: threonine ammonia-lyase (EC 4.3.1.19). Genes: A3770_03p23790 (A0A5B8MHV1)
  L-threonine = 2-oxobutanoate + NH4(+) [RHEA:22108]

Sub-pathway: L-isoleucine from 2-oxobutanoate
Step 1 of 4: acetolactate synthase (EC 2.2.1.6). Genes: A3770_06p42590 (A0A5B8MN82)
  2 pyruvate + H(+) = (2S)-2-acetolactate + CO2 [RHEA:25249]

Not placed at a step:
Other members. Genes: A3770_03p20190 (A0A5B8MGN4), A3770_10p60310 (A0A5B8MSM4)
